Organism: Desulfofarcimen acetoxidans DSM 771, genome GCF_000024205.1 (Clostridia); 4 of 9 orthologous groups of one pathway present.

- UbiA, 4-hydroxybenzoate polyprenyltransferase (COG0382; EC 2.5.1.39): DTOX_RS08035 (WP_015757210.1, 288 aa)
  an all-trans-polyprenyl diphosphate + 4-hydroxybenzoate = a 4-hydroxy-3-(all-trans-polyprenyl)benzoate + diphosphate
- UbiD, 3-polyprenyl-4-hydroxybenzoate decarboxylase catalytic subunit (COG0043; EC 4.1.1.98): DTOX_RS04630 (WP_015756566.1, 585 aa)
  a 4-hydroxy-3-(all-trans-polyprenyl)benzoate + H(+) = a 2-(all-trans-polyprenyl)phenol + CO2
- UbiX, 3-polyprenyl-4-hydroxybenzoate decarboxylase partner subunit (COG0163; EC 2.5.1.129): DTOX_RS14865 (WP_015758507.1, 188 aa)
  dimethylallyl phosphate + FMNH2 = prenylated FMNH2 + phosphate
- UbiG, 2-polyprenyl-6-hydroxyphenol methylase (COG2227; EC 2.1.1.222): DTOX_RS01675 (WP_157862816.1, 290 aa), DTOX_RS02250 (WP_015756103.1, 230 aa), DTOX_RS02405 (WP_015756132.1, 270 aa), DTOX_RS04825 (WP_015756608.1, 311 aa), DTOX_RS06495 (WP_015756931.1, 247 aa), DTOX_RS10605 (WP_015757687.1, 201 aa), DTOX_RS18645 (WP_015759227.1, 243 aa)
  a 3-(all-trans-polyprenyl)benzene-1,2-diol + S-adenosyl-L-methionine = a 2-methoxy-6-(all-trans-polyprenyl)phenol + S-adenosyl-L-homocysteine + H(+)
Not found in this genome: UbiC (COG3161), UbiH (COG0654), AarF (COG0661), COQ7 (COG2941), COQ4 (COG5031)

Pathway or system: Ubiquinone biosynthesis.
